# Cell wall organisation > cellulose > cellulose synthase complex (CSC) > secondary cell wall CSC > regulatory protein (TED)

Organism: Trochodendron aralioides
Source: MapMan bin assignment (PLAZA 5.0)

Genes assigned to this bin (1):
- TAR381G0487

Identifier: 21.1.1.5.1
Parent bin: Cell wall organisation > cellulose > cellulose synthase complex (CSC) > secondary cell wall CSC
